AGORA2 Staphylococcus succinus SNUC 1280: Cholesterol metabolism
Organism: Staphylococcus succinus SNUC 1280
6 reactions and 5 genes.

1. Dimethylallyltranstransferase, EC 2.5.1.1
   Dimethylallyl diphosphate + Isopentenyl diphosphate => Geranyl diphosphate + Diphosphate  (cytosol)
   Genes: unknown gene and BU060_RS05165 and unknown genes

2. Geranyltranstransferase, EC 2.5.1.10
   Geranyl diphosphate + Isopentenyl diphosphate => Farnesyl diphosphate + Diphosphate  (cytosol)
   Genes: BU060_RS05165 and unknown genes

3. farnesyl-diphosphate:farnesyl-diphosphate farnesyltransferase (4,4-diapophytoene forming)
   2 Farnesyl diphosphate => Dehydrosqualene + 2 Diphosphate  (cytosol)
   Genes: BU060_RS00405

4. Farnesyltranstransferase, EC 2.5.1.29
   Farnesyl diphosphate + Isopentenyl diphosphate => 2-trans,6-trans,10-trans-geranylgeranyl diphosphate(3-) + Diphosphate  (cytosol)
   Genes: BU060_RS01345 or BU060_RS01355

5. Farnesyltranstransferase (Trans, Trans, Cis-Geranylgeranyl Diphosphate-Generating), EC 2.5.1.-
   Farnesyl diphosphate + Isopentenyl diphosphate => Diphosphate + trans,trans,cis-Geranylgeranyl diphosphate  (cytosol)
   Genes: BU060_RS00950

6. (R)-Mevalonate:NADP+ Oxidoreductase (Coa Acylating), EC 1.1.1.34
   CoA + (R)-mevalonate + 2 NADP+ <=> 2 H+ + Hydroxymethylglutaryl-CoA + 2 NADPH  (cytosol)